Tyrosine metabolism - Mobiluncus curtisii
KEGG pathway mcu00350
Organism: Mobiluncus curtisii (Prokaryotes > Bacteria > Actinomycetota > Mobiluncus)
Derived from the reference map by orthology, which does not show that the pathway is active here.
Class: Metabolism > Amino acid metabolism

Reactions:
- L-Tyrosine <=> 3-(4-Hydroxyphenyl)pyruvate. L-Tyrosine + 2-Oxoglutarate <=> 3-(4-Hydroxyphenyl)pyruvate + L-Glutamate (R00734, EC 2.6.1.1, 2.6.1.9). Catalysed by aspartate aminotransferase: HMPREF0573_11145; histidinol-phosphate aminotransferase: hisC (HMPREF0573_11852).
- Succinate semialdehyde => Succinate. Succinate semialdehyde + NAD+ + H2O <=> Succinate + NADH + H+ (R00713, EC 1.2.1.16). Catalysed by succinate-semialdehyde dehydrogenase / glutarate-semialdehyde dehydrogenase: HMPREF0573_11496, gabD (HMPREF0573_10354), gabD (HMPREF0573_10355), gabD (HMPREF0573_10016).
- Succinate semialdehyde => Succinate. Succinate semialdehyde + NADP+ + H2O <=> Succinate + NADPH + H+ (R00714, EC 1.2.1.16, 1.2.1.79). Catalysed by succinate-semialdehyde dehydrogenase / glutarate-semialdehyde dehydrogenase: HMPREF0573_11496, gabD.
- 3,4-Dihydroxyphenylethyleneglycol <=> 3,4-Dihydroxymandelaldehyde. 3,4-Dihydroxyphenylethyleneglycol + NAD+ <=> 3,4-Dihydroxymandelaldehyde + NADH + H+ (R04880, EC 1.1.1.1). Catalysed by S-(hydroxymethyl)glutathione dehydrogenase / alcohol dehydrogenase: HMPREF0573_11666.
